Organism: Salinimonas marina. Proteins placed by automatic annotation (unreviewed entries).

Sub-pathway: L-tryptophan from chorismate
Step 1 of 5: anthranilate synthase (EC 4.1.3.27). Genes: IT774_10830 (A0A7S9DVF3)
  chorismate + L-glutamine = anthranilate + pyruvate + L-glutamate + H(+) [RHEA:21732]
Step 2 of 5: anthranilate phosphoribosyltransferase (EC 2.4.2.18). Genes: trpD (IT774_10840, A0A7S9DVN7)
  N-(5-phospho-beta-D-ribosyl)anthranilate + diphosphate = 5-phospho-alpha-D-ribose 1-diphosphate + anthranilate [RHEA:11768]
Step 4 of 5: indole-3-glycerol-phosphate synthase (EC 4.1.1.48); phosphoribosylanthranilate isomerase (EC 5.3.1.24). Genes: trpCF (IT774_10845, A0A7S9HCQ0)
  1-(2-carboxyphenylamino)-1-deoxy-D-ribulose 5-phosphate + H(+) = (1S,2R)-1-C-(indol-3-yl)glycerol 3-phosphate + CO2 + H2O [RHEA:23476]
  N-(5-phospho-beta-D-ribosyl)anthranilate = 1-(2-carboxyphenylamino)-1-deoxy-D-ribulose 5-phosphate [RHEA:21540]
Step 5 of 5: tryptophan synthase (EC 4.2.1.20). Genes: trpB (IT774_10850, A0A7S9DVQ0), trpA (IT774_10855, A0A7S9DVV3)
  (1S,2R)-1-C-(indol-3-yl)glycerol 3-phosphate + L-serine = D-glyceraldehyde 3-phosphate + L-tryptophan + H2O [RHEA:10532]

Pathway: L-tryptophan biosynthesis (amino-acid biosynthesis) in Salinimonas marina.
